Gut microbiome atlas model msp_1541: Taurine and hypotaurine metabolism
Organism: unclassified Lachnospiraceae (metagenomic species pangenome msp_1541)
3 reactions.
The model file names no subsystems; reactions are grouped by the subsystem or pathway that their identifiers have in BiGG, VMH, KEGG or MetaCyc, so a group may be only a fragment of its pathway.

reaction | equation | compartment | EC | gene rule | PMID
rxn00173: Acetyl-CoA:orthophosphate acetyltransferase | Phosphate + Acetyl-CoA + H+ <=> CoA + Acetylphosphate | cytosol | 2.3.1.8 | - | -
rxn00225: ATP:acetate phosphotransferase | ADP + Acetylphosphate => ATP + Acetate + H+ | cytosol | 2.7.2.1, 2.7.2.15 | - | -
rxn01233: Taurine:2-oxoglutarate aminotransferase | 2-Oxoglutarate + Taurine <=> L-Glutamate + Sulfoacetaldehyde | cytosol | 2.6.1.55 | - | -